Tetrahydrofolylpolyglutamate biosynthesis in Aphis craccivora

Class: Cofactor biosynthesis. Proteins placed by automatic annotation (unreviewed entries).

Member: tetrahydrofolate synthase (EC 6.3.2.17). Genes: FWK35_00023142 (A0A6G0Y440)
  (6S)-5,6,7,8-tetrahydrofolyl-(gamma-L-Glu)(n) + L-glutamate + ATP = (6S)-5,6,7,8-tetrahydrofolyl-(gamma-L-Glu)(n+1) + ADP + phosphate + H(+) [RHEA:10580]
